Homologous recombination - Qipengyuania aurantiaca
KEGG pathway qar03440
Organism: Qipengyuania aurantiaca (Prokaryotes > Bacteria > Alphaproteobacteria > Qipengyuania)
Genes are placed on KEGG's reference pathway by orthology. The organism may not use every step.
Only part of this genome's gene assignments is listed here.
Class: Genetic Information Processing > Replication and repair

Homologous recombination (HR) is essential for the accurate repair of DNA double-strand breaks (DSBs), potentially lethal lesions. HR takes place in the late S-G2 phase of the cell cycle and involves the generation of a single-stranded region of DNA, followed by strand invasion, formation of a Holliday junction, DNA synthesis using the intact strand as a template, branch migration and resolution. It is investigated that RecA/Rad51 family proteins play a central role. The breast cancer susceptibility protein Brca2 and the RecQ helicase BLM (Bloom syndrome mutated) are tumor suppressors that maintain genome integrity, at least in part, through HR.

[Genes]
- pnp (K3148_09070): polyribonucleotide nucleotidyltransferase [K00962; EC 2.7.7.8]
- ruvC (K3148_07000): crossover junction endodeoxyribonuclease RuvC [K01159; EC 3.1.21.10]
- K3148_07765: replicative DNA helicase [K02314; EC 5.6.2.3]
- dnaG (K3148_11830): DNA primase [K02316; EC 2.7.7.101]
- polA (K3148_04230): DNA polymerase I [K02335; EC 2.7.7.7]
- dnaE (K3148_12985): DNA polymerase III subunit alpha [K02337; EC 2.7.7.7]
- dnaN (K3148_13310): DNA polymerase III subunit beta [K02338; EC 2.7.7.7]
- K3148_01155: DNA polymerase III subunit chi [K02339; EC 2.7.7.7]
- K3148_06060: DNA polymerase III subunit delta [K02340; EC 2.7.7.7]
- K3148_12350: AAA family ATPase [K02341; EC 2.7.7.7]
- K3148_03920: 3'-5' exonuclease [K02342; EC 2.7.7.7]
- dnaQ (K3148_05375): DNA polymerase III subunit epsilon [K02342; EC 2.7.7.7]
- K3148_10360: DNA polymerase III subunit gamma/tau [K02343; EC 2.7.7.7]
- K3148_07190: single-stranded DNA-binding protein [K03111]
- ssb (K3148_08475): single-stranded DNA-binding protein [K03111]
- ruvA (K3148_03650): Holliday junction branch migration protein RuvA [K03550]
- ruvB (K3148_03630): Holliday junction branch migration DNA helicase RuvB [K03551; EC 5.6.2.4]
- recA (K3148_11605): recombinase RecA [K03553]
- K3148_08175: RecX family transcriptional regulator [K03565]
- K3148_00495: recombination protein O N-terminal domain-containing protein [K03584]
- recF (K3148_01275): DNA replication/repair protein RecF [K03629]
- recN (K3148_13205): DNA repair protein RecN [K03631]
- recQ (K3148_06835): DNA helicase RecQ [K03654; EC 5.6.2.4]
- recG (K3148_00350): ATP-dependent DNA helicase RecG [K03655; EC 5.6.2.4]
- K3148_11730: UvrD-helicase domain-containing protein [K03657; EC 5.6.2.4]
- K3148_00995: primosomal protein N' [K04066; EC 5.6.2.4]
- recR (K3148_09215): recombination mediator RecR [K06187]
- recJ (K3148_13795): single-stranded-DNA-specific exonuclease RecJ [K07462; EC 3.1.-.-]
- addA (K3148_11095): double-strand break repair helicase AddA [K16898; EC 5.6.2.4, 3.1.-.-]
- addB (K3148_11090): double-strand break repair protein AddB [K16899; EC 5.6.2.4, 3.1.-.-]
